Cholesterol biosynthesis in Nothoprocta perdicaria

Class: Steroid biosynthesis. Proteins placed by automatic annotation (unreviewed entries).

Member: diphosphomevalonate decarboxylase (EC 4.1.1.33). Genes: MVD (A0A8C6YQT1)
  (R)-5-diphosphomevalonate + ATP = isopentenyl diphosphate + ADP + CO2 + phosphate [RHEA:23732]
Member: 7-dehydrocholesterol reductase (EC 1.3.1.21). Genes: DHCR7 (A0A8C6Z7S9)
  cholesterol + NADP(+) = 7-dehydrocholesterol + NADPH + H(+) [RHEA:23984]
  7-dehydrodesmosterol + NADPH + H(+) = desmosterol + NADP(+) [RHEA:46740]
Member: Delta(14)-sterol reductase (EC 1.3.1.70). Genes: LBR (A0A8C7EHW6)
  5alpha-cholest-8,14-dien-3beta-ol + NADPH + H(+) = 5alpha-cholest-8-en-3beta-ol + NADP(+) [RHEA:46456]
  4,4-dimethyl-8,14-cholestadien-3beta-ol + NADPH + H(+) = 4,4-dimethyl-5alpha-cholest-8-en-3beta-ol + NADP(+) [RHEA:46812]
  4,4-dimethyl-5alpha-cholesta-8,24-dien-3beta-ol + NADP(+) = 4,4-dimethyl-5alpha-cholesta-8,14,24-trien-3beta-ol + NADPH + H(+) [RHEA:18561]
